Organism: Micavibrio aeruginosavorus ARL-13. Proteins placed by automatic annotation (unreviewed entries).

Sub-pathway: L-leucine from 3-methyl-2-oxobutanoate
Step 2 of 4: 3-isopropylmalate dehydratase (EC 4.2.1.33). Genes: leuC (MICA_1525, G2KPM4), leuD (MICA_1528, G2KPM7)
  (2R,3S)-3-isopropylmalate = (2S)-2-isopropylmalate [RHEA:32287]
Step 3 of 4: 3-isopropylmalate dehydrogenase (EC 1.1.1.85). Genes: leuB (MICA_1529, G2KPM8)
  (2R,3S)-3-isopropylmalate + NAD(+) = 4-methyl-2-oxopentanoate + CO2 + NADH [RHEA:32271]
Step 4 of 4: branched-chain-amino-acid transaminase (EC 2.6.1.42). Genes: ilvE (MICA_943, G2KSJ1)
  L-valine + 2-oxoglutarate = 3-methyl-2-oxobutanoate + L-glutamate [RHEA:24813]
  L-leucine + 2-oxoglutarate = 4-methyl-2-oxopentanoate + L-glutamate [RHEA:18321]
  L-isoleucine + 2-oxoglutarate = (S)-3-methyl-2-oxopentanoate + L-glutamate [RHEA:24801]

Not placed at a step:
Other members. Genes: MICA_2329 (G2KT87)

Pathway: L-leucine biosynthesis (amino-acid biosynthesis) in Micavibrio aeruginosavorus ARL-13.
